Tetrahydrofolate interconversion in Aspergillus bombycis

Class: One-carbon metabolism. Proteins placed by automatic annotation (unreviewed entries).

Member: glycine hydroxymethyltransferase (EC 2.1.2.1). Genes: ABOM_010154 (A0A1F7ZR21), ABOM_005507 (A0A1F8A361)
  (6R)-5,10-methylene-5,6,7,8-tetrahydrofolate + glycine + H2O = (6S)-5,6,7,8-tetrahydrofolate + L-serine [RHEA:15481]
Member: formate--tetrahydrofolate ligase (EC 6.3.4.3). Genes: ABOM_005935 (A0A1F7ZWQ7)
  (6S)-5,6,7,8-tetrahydrofolate + formate + ATP = (6R)-10-formyltetrahydrofolate + ADP + phosphate [RHEA:20221]
Other members. Genes: ABOM_010770 (A0A1F7ZM36), ABOM_010115 (A0A1F7ZQ51)
